Organism: Metarhizium anisopliae BRIP 53293. Proteins placed by automatic annotation (unreviewed entries).

Sub-pathway: L-serine from 3-phospho-D-glycerate
Step 1 of 3: phosphoglycerate dehydrogenase (EC 1.1.1.95). Genes: H634G_03156 (A0A0D9P6W2)
  (2R)-3-phosphoglycerate + NAD(+) = 3-phosphooxypyruvate + NADH + H(+) [RHEA:12641]
Step 2 of 3: phosphoserine transaminase (EC 2.6.1.52). Genes: H634G_01705 (A0A0D9PC03)
  O-phospho-L-serine + 2-oxoglutarate = 3-phosphooxypyruvate + L-glutamate [RHEA:14329]
  4-(phosphooxy)-L-threonine + 2-oxoglutarate = (R)-3-hydroxy-2-oxo-4-phosphooxybutanoate + L-glutamate [RHEA:16573]

Not placed at a step:
Other members. Genes: H634G_01834 (A0A0D9P8V8)

Pathway: L-serine biosynthesis (amino-acid biosynthesis) in Metarhizium anisopliae BRIP 53293.
